Organism: Saccharum spontaneum
Source: MapMan bin assignment (PLAZA 5.0)

Genes assigned to this bin (4):
Sspon.01G0046920-1B, Sspon.01G0046920-2C, Sspon.01G0046920-3D, Sspon.01G0061920-1D

MapMan bin: RNA processing > pre-mRNA splicing > spliceosome assembly and disassembly > RNA helicase activities > RNA helicase (Prp28)
Identifier: 16.2.7.1.3
Parent bin: RNA processing > pre-mRNA splicing > spliceosome assembly and disassembly > RNA helicase activities
